platelet aggregation pathway
Rattus rattus, Rat Genome Database Pathway Ontology annotations

The pathway involving the attachment of platelets to one another and leading to the formation of a thrombus. Platelet attachment can be induced by a variety of agents.

Identifier: PW:0000508
Parent terms: part of hemostasis pathway
Evidence codes: ISO sequence orthology

Genes annotated directly (6):
- Gp6 (glycoprotein VI platelet): ISO PMID:23815599; ISO PMID:35008781
- Vwf (von Willebrand factor): ISO PMID:11487006
- Gp5 (glycoprotein V platelet): ISO PMID:11487006
- Gp1ba (glycoprotein Ib platelet subunit alpha): ISO PMID:11487006
- Gp1bb (glycoprotein Ib platelet subunit beta): ISO PMID:11487006
- Gp9 (glycoprotein IX platelet): ISO PMID:11487006
